L-lysine biosynthesis via AAA pathway in Streptomyces roseirectus

Class: Amino-acid biosynthesis. Proteins placed by automatic annotation (unreviewed entries).

Sub-pathway: L-lysine from L-alpha-aminoadipate (fungal route)
Step 3 of 3: saccharopine dehydrogenase (NAD(+), L-lysine-forming) (EC 1.5.1.7). Genes: IAG44_06805 (A0A7H0I8R3)
  L-saccharopine + NAD(+) + H2O = L-lysine + 2-oxoglutarate + NADH + H(+) [RHEA:12440]
